# Bacterial secretion system - Nocardia huaxiensis
KEGG pathway nhu03070
Organism: Nocardia huaxiensis (Prokaryotes > Bacteria > Actinomycetota > Nocardia)
Derived from the reference map by orthology, which does not show that the pathway is active here.
Class: Environmental Information Processing > Membrane transport

Genes:
- secD (H0264_28100): protein translocase subunit SecD [K03072]
- secF (H0264_28095): protein translocase subunit SecF [K03074]
- secE (H0264_08755): preprotein translocase subunit SecE [K03073]
- secG (H0264_27250): preprotein translocase subunit SecG [K03075]
- secY (H0264_05895): preprotein translocase subunit SecY [K03076]
- secY (H0264_25265): preprotein translocase subunit SecY [K03076]
- yajC (H0264_28105): preprotein translocase subunit YajC [K03210]
- yidC (H0264_01260): membrane protein insertase YidC [K03217]
- yidC (H0264_17035): membrane protein insertase YidC [K03217]
- secA (H0264_12410): preprotein translocase subunit SecA [K03070; EC 7.4.2.8]
- ftsY (H0264_32460): signal recognition particle-docking protein FtsY [K03110]
- ffh (H0264_32435): signal recognition particle protein [K03106; EC 3.6.5.4]
- tatA (H0264_20880): Sec-independent protein translocase subunit TatA [K03116]
- tatB (H0264_11555): Sec-independent protein translocase subunit TatB [K03117]
- tatC (H0264_20885): twin-arginine translocase subunit TatC [K03118]
